Organism: Bifidobacterium olomucense. Proteins placed by automatic annotation (unreviewed entries).

Sub-pathway: FAD from FMN
Step 1 of 1: FAD synthase (EC 2.7.7.2); riboflavin kinase (EC 2.7.1.26). Genes: G1C97_0176 (A0A7Y0EVK7)
  FMN + ATP + H(+) = FAD + diphosphate [RHEA:17237]
  riboflavin + ATP = FMN + ADP + H(+) [RHEA:14357]

Pathway: FAD biosynthesis (cofactor biosynthesis) in Bifidobacterium olomucense.
